SHMT2: predicted functional interactions
Reactome functional interaction network. Organism: Homo sapiens.

SHMT2 has a predicted functional interaction (classifier score) with SHMT1 (0.99).